Organism: Caldicellulosiruptor obsidiansis OB47. Proteins placed by automatic annotation (unreviewed entries).

Sub-pathway: L-seryl-tRNA(Sec) from L-serine and tRNA(Sec)
Step 1 of 1: serine--tRNA ligase (EC 6.1.1.11). Genes: serS (COB47_0805, D9TJD5)
  tRNA(Sec) + L-serine + ATP = L-seryl-tRNA(Sec) + AMP + diphosphate + H(+) [RHEA:42580]
  tRNA(Ser) + L-serine + ATP = L-seryl-tRNA(Ser) + AMP + diphosphate + H(+) [RHEA:12292]

Pathway: selenocysteinyl-tRNA(Sec) biosynthesis (aminoacyl-trna biosynthesis) in Caldicellulosiruptor obsidiansis OB47.
